Malonyl-CoA biosynthesis in Mesobacillus subterraneus

Class: Lipid metabolism. Proteins placed by automatic annotation (unreviewed entries).

Sub-pathway: malonyl-CoA from acetyl-CoA
Step 1 of 1: biotin carboxylase (EC 6.3.4.14). Genes: UB32_10945 (A0A0D6Z9E7)
  N(6)-biotinyl-L-lysyl-[protein] + hydrogencarbonate + ATP = N(6)-carboxybiotinyl-L-lysyl-[protein] + ADP + phosphate + H(+) [RHEA:13501]
Step 1 of 1: acetyl-CoA carboxytransferase (EC 2.1.3.15). Genes: accD (UB32_09940, A0A0D6Z9A5), accA (UB32_09945, A0A0D6ZC02)
  N(6)-carboxybiotinyl-L-lysyl-[protein] + acetyl-CoA = N(6)-biotinyl-L-lysyl-[protein] + malonyl-CoA [RHEA:54728]
